Organism: Hordeum vulgare
Source: MapMan bin assignment (PLAZA 5.0)

Genes assigned to this bin (1):
- Horvu_MOREX_7H01G476400

MapMan bin: Protein translocation > endoplasmic reticulum > co-translational insertion system > SRP (signal recognition particle) complex > component SRP19
Identifier: 23.3.1.1.1
Parent bin: Protein translocation > endoplasmic reticulum > co-translational insertion system > SRP (signal recognition particle) complex
